EMBL GEMs Halalkalibacillus halophilus DSM 18494: Butanoate metabolism
Organism: Halalkalibacillus halophilus DSM 18494
3 reactions and 2 genes.
The model file names no subsystems; reactions are grouped by the subsystem or pathway that their identifiers have in BiGG, VMH, KEGG or MetaCyc, so a group may be only a fragment of its pathway.

- ATP + Butyrate (n-C4:0) -> ADP + Butanoyl phosphate in the cytosol. Butyrate kinase (EC 2.7.2.7), encoded by WP_027963386.1.
- Butanoyl-CoA + Phosphate <-> CoA + Butanoyl phosphate in the cytosol. Phosphate butyryltransferase (EC 2.3.1.19), encoded by WP_027963388.1.
- CO2 + H2O <-> H+ + Bicarbonate in the cytosol. HCO3 equilibration reaction (EC 4.2.1.1), spontaneous (no gene).